AGORA2 Anaerococcus rubeinfantis DSM 101186: Tyrosine metabolism
Organism: Anaerococcus rubeinfantis DSM 101186
3 reactions and 3 genes.

reaction | equation | compartment | EC | gene rule | PMID
2-iminoacetate synthase | S-Adenosyl-L-methionine + Nicotinamide adenine dinucleotide phosphate - reduced + L-tyrosine <=> 5-Deoxyadenosine + proton + Iminoglycine + L-methionine + Nicotinamide adenine dinucleotide phosphate + p-Cresol | cytosol | - | BN3265_RS07740 | -
prephenate dehydrogenase | Nicotinamide adenine dinucleotide + Prephenate => 3-(4-hydroxyphenyl)pyruvate + Carbon dioxide + Nicotinamide adenine dinucleotide - reduced | cytosol | 1.3.1.12 | BN3265_RS03325 | -
Tyrosine Transaminase | 2-Oxoglutarate + L-tyrosine <=> 3-(4-hydroxyphenyl)pyruvate + L-glutamate | cytosol | 2.6.1.1, 2.6.1.5, 2.6.1.57, 2.6.1.9 | BN3265_RS06960 or BN3265_RS06960 or BN3265_RS06960 | -

Genes: BN3265_RS07740, BN3265_RS03325, BN3265_RS06960